1,4-dihydroxy-2-naphthoate biosynthesis in Duncaniella muris

Class: Quinol/quinone metabolism. Proteins placed by automatic annotation (unreviewed entries).

Sub-pathway: 1,4-dihydroxy-2-naphthoate from chorismate
Step 2 of 7: 2-succinyl-5-enolpyruvyl-6-hydroxy-3-cyclohexene-1-carboxylic-acid synthase (EC 2.2.1.9). Genes: menD (C5O23_02665, A0A2V1IRW6)
  isochorismate + 2-oxoglutarate + H(+) = 5-enolpyruvoyl-6-hydroxy-2-succinyl-cyclohex-3-ene-1-carboxylate + CO2 [RHEA:25593]
Step 6 of 7: 1,4-dihydroxy-2-naphthoyl-CoA synthase (EC 4.1.3.36). Genes: menB (C5O23_03165, A0A2V1IPY5)
  2-succinylbenzoyl-CoA + H(+) = 1,4-dihydroxy-2-naphthoyl-CoA + H2O [RHEA:26562]
